# Coenzyme metabolism > FMN/FAD biosynthesis

Organism: Trochodendron aralioides
Source: MapMan bin assignment (PLAZA 5.0)

Coenzyme metabolism > FMN/FAD biosynthesis > ribitol kinase (1):
- TAR383G0632

Coenzyme metabolism > FMN/FAD biosynthesis > FMN hydrolase (1):
TAR362G0347

Coenzyme metabolism > FMN/FAD biosynthesis > FAD synthetase (RibF) (1):
TAR628G0373

Coenzyme metabolism > FMN/FAD biosynthesis > FAD pyrophosphatase (1):
TAR623G0918

Coenzyme metabolism > FMN/FAD biosynthesis > monofunctional GTP cyclohydrolase II (RibA) (1):
- TAR633G0699

Coenzyme metabolism > FMN/FAD biosynthesis > bifunctional GTP cyclohydrolase II (RibA) and DHBP synthase (RibB) (2):
- TAR628G1235
- TAR376G0486

Coenzyme metabolism > FMN/FAD biosynthesis > pyrimidine deaminase (PyrD) (2):
TAR629G2224 TAR629G1525

Coenzyme metabolism > FMN/FAD biosynthesis > pyrimidine reductase (PyrR) (1):
- TAR626G0377

Coenzyme metabolism > FMN/FAD biosynthesis > pyrimidine phosphatase (PyrP) (1):
- TAR375G0511

Coenzyme metabolism > FMN/FAD biosynthesis > lumazine synthase (RibE) (2):
TAR362G0423, TAR365G0664

Coenzyme metabolism > FMN/FAD biosynthesis > riboflavin synthase (RibC) (1):
TAR627G0387

Coenzyme metabolism > FMN/FAD biosynthesis > riboflavin kinase (3):
- TAR627G0958
- TAR626G0938
- TAR629G3096

Identifier: 7.10
Parent bin: Coenzyme metabolism
Child terms with annotated genes: Coenzyme metabolism > FMN/FAD biosynthesis > ribitol kinase (1); Coenzyme metabolism > FMN/FAD biosynthesis > FMN hydrolase (1); Coenzyme metabolism > FMN/FAD biosynthesis > FAD synthetase (RibF) (1); Coenzyme metabolism > FMN/FAD biosynthesis > FAD pyrophosphatase (1); Coenzyme metabolism > FMN/FAD biosynthesis > monofunctional GTP cyclohydrolase II (RibA) (1); Coenzyme metabolism > FMN/FAD biosynthesis > bifunctional GTP cyclohydrolase II (RibA) and DHBP synthase (RibB) (2); Coenzyme metabolism > FMN/FAD biosynthesis > pyrimidine deaminase (PyrD) (2); Coenzyme metabolism > FMN/FAD biosynthesis > pyrimidine reductase (PyrR) (1); Coenzyme metabolism > FMN/FAD biosynthesis > pyrimidine phosphatase (PyrP) (1); Coenzyme metabolism > FMN/FAD biosynthesis > lumazine synthase (RibE) (2); Coenzyme metabolism > FMN/FAD biosynthesis > riboflavin synthase (RibC) (1); Coenzyme metabolism > FMN/FAD biosynthesis > riboflavin kinase (3)
